One subsystem of AGORA2 Gordonibacter pamelaeae ERR2221387, a genome-scale metabolic model of Gordonibacter pamelaeae ERR2221387, version 2.01: 11 reactions and 15 genes.
Reactions are grouped by the subsystem they have in other AGORA2 strains.

1. aconitase (half-reaction A, Citrate hydro-lyase), EC 4.2.1.3
   Citrate <=> cis-Aconitate + H2O  (cytoplasm)
   Genes: unknown gene and ERR2221387.contigs.RAST.CDS.186

2. aconitase (half-reaction B, Isocitrate hydro-lyase), EC 4.2.1.3
   cis-Aconitate + H2O <=> Isocitrate  (cytoplasm)
   Genes: unknown gene and ERR2221387.contigs.RAST.CDS.186

3. Oxaloacetate synthase, reversible, EC 2.3.3.1, 2.3.3.3, 4.1.3.7
   Citrate + CoA + H+ <=> Acetyl-CoA + H2O + Oxaloacetate  (cytoplasm)
   Genes: ERR2221387.contigs.RAST.CDS.2845

4. Malate Dehydrogenase, EC 1.1.1.299, 1.1.1.37
   L-malate + NAD+ <=> H+ + NADH + Oxaloacetate  (cytoplasm)
   Genes: ERR2221387.contigs.RAST.CDS.3173

5. 2-oxoglutarate synthase (rev), EC 1.2.7.3
   CO2 + Reduced ferredoxin + Succinyl-CoA <=> 2-Oxoglutarate + CoA + Oxidized ferredoxin + H+  (cytoplasm)
   Genes: ERR2221387.contigs.RAST.CDS.2029 or ERR2221387.contigs.RAST.CDS.2031 or ERR2221387.contigs.RAST.CDS.2030 or ERR2221387.contigs.RAST.CDS.2028

6. fumarate reductase, EC 1.3.99.1
   Fumarate + Menaquinol 8 => Menaquinone 8 + Succinate  (cytoplasm)
   Genes: unknown genes and (ERR2221387.contigs.RAST.CDS.2999 or ERR2221387.contigs.RAST.CDS.707 or ERR2221387.contigs.RAST.CDS.837 or ERR2221387.contigs.RAST.CDS.539 or ERR2221387.contigs.RAST.CDS.2413 or ERR2221387.contigs.RAST.CDS.2412 or ERR2221387.contigs.RAST.CDS.1251) and unknown genes

7. succinate dehydrogenase, EC 1.3.5.2
   FAD + Succinate <=> FADH2 + Fumarate  (cytoplasm)
   Genes: ERR2221387.contigs.RAST.CDS.2412 or ERR2221387.contigs.RAST.CDS.1251 or ERR2221387.contigs.RAST.CDS.539 or ERR2221387.contigs.RAST.CDS.2413 or ERR2221387.contigs.RAST.CDS.707 or ERR2221387.contigs.RAST.CDS.837 or ERR2221387.contigs.RAST.CDS.2999

8. fumarate reductase, EC 1.3.99.1
   2-Demethylmenaquinol 8 + Fumarate => 2-Demethylmenaquinone 8 + Succinate  (cytoplasm)
   Genes: unknown genes and (ERR2221387.contigs.RAST.CDS.2413 or ERR2221387.contigs.RAST.CDS.539 or ERR2221387.contigs.RAST.CDS.2412 or ERR2221387.contigs.RAST.CDS.1251 or ERR2221387.contigs.RAST.CDS.2999 or ERR2221387.contigs.RAST.CDS.707 or ERR2221387.contigs.RAST.CDS.837) and unknown genes

9. succinate dehydrogenase (irreversible), EC 1.3.5.2
   Ubiquinone-8 + Succinate => Fumarate + Ubiquinol-8  (cytoplasm)
   Genes: unknown genes and (ERR2221387.contigs.RAST.CDS.2412 or ERR2221387.contigs.RAST.CDS.1251 or ERR2221387.contigs.RAST.CDS.539 or ERR2221387.contigs.RAST.CDS.2413 or ERR2221387.contigs.RAST.CDS.837 or ERR2221387.contigs.RAST.CDS.707 or ERR2221387.contigs.RAST.CDS.2999)

10. fumarate reductase, EC 1.3.99.1
   Fumarate + Ubiquinol-8 => Ubiquinone-8 + Succinate  (cytoplasm)

11. Fumarase, EC 4.2.1.2
   Fumarate + H2O <=> L-malate  (cytoplasm)
   Genes: ERR2221387.contigs.RAST.CDS.3179

Subsystem: Citric acid cycle